L-methionine biosynthesis via de novo pathway in Microcella alkaliphila

Class: Amino-acid biosynthesis. Proteins placed by automatic annotation (unreviewed entries).

Sub-pathway: L-homoserine from L-aspartate
Step 1 of 3: aspartate kinase (EC 2.7.2.4). Genes: EV140_1201 (A0A4Q7TKK1)
  L-aspartate + ATP = 4-phospho-L-aspartate + ADP [RHEA:23776]
Step 2 of 3: aspartate-semialdehyde dehydrogenase (EC 1.2.1.11). Genes: asd (EV140_1200, A0A4Q7TJ68)
  L-aspartate 4-semialdehyde + phosphate + NADP(+) = 4-phospho-L-aspartate + NADPH + H(+) [RHEA:24284]
Step 3 of 3: homoserine dehydrogenase (EC 1.1.1.3). Genes: EV140_1846 (A0A4Q7TG21)
  L-homoserine + NAD(+) = L-aspartate 4-semialdehyde + NADH + H(+) [RHEA:15757]
  L-homoserine + NADP(+) = L-aspartate 4-semialdehyde + NADPH + H(+) [RHEA:15761]

Sub-pathway: O-acetyl-L-homoserine from L-homoserine
Step 1 of 1: homoserine O-acetyltransferase (EC 2.3.1.31). Genes: metXA (EV140_1875, A0A4Q7TFL2)
  L-homoserine + acetyl-CoA = O-acetyl-L-homoserine + CoA [RHEA:13701]
